EMBL GEMs Sphingomonas panacis DCY99: Nucleotides and nucleic acids
Organism: Sphingomonas panacis DCY99
3 reactions and 5 genes.
The model file names no subsystems; reactions are grouped by the subsystem or pathway that their identifiers have in BiGG, VMH, KEGG or MetaCyc, so a group may be only a fragment of its pathway.

reaction | equation | compartment | EC | gene rule | PMID
DINSK: Deoxyinosine kinase | ATP + Deoxyinosine → ADP + DIMP | cytosol | - | - | -
PRFGS_1: Phosphoribosylformylglycinamidine synthase | ATP + N2-Formyl-N1-(5-phospho-D-ribosyl)glycinamide + L-Glutamine + H2O → ADP + 2-(Formamido)-N1-(5-phospho-D-ribosyl)acetamidine + L-Glutamate + 2 H+ + Phosphate | cytosol | 6.3.5.3 | WP_069206570.1 and WP_069206571.1 and WP_069207572.1 | -
URIC: Uricase | 2 H2O + O2 + Urate → Allantoin + CO2 + Hydrogen peroxide | cytosol | 1.7.3.3 | WP_069204444.1 or WP_069207147.1 | -